A KEGG organism pathway
Organism: Cycloclasticus zancles (Prokaryotes > Bacteria > other Gammaproteobacteria > Cycloclasticus)
The steps and any description are KEGG's general ones. This genome's genes are matched to them by orthology.

## Reactions
D-Ornithine <=> 5-Amino-2-oxopentanoic acid. D-Ornithine + 2-Oxo acid <=> 5-Amino-2-oxopentanoic acid + D-Amino acid (R02459, EC 2.6.1.21). Catalysed by D-alanine transaminase: ala (CYCME_0703).
D-Arginine <=> 5-Guanidino-2-oxopentanoate. D-Arginine + 2-Oxo acid <=> 5-Guanidino-2-oxopentanoate + D-Amino acid (R02924, EC 2.6.1.21). Catalysed by D-alanine transaminase: ala.
L-Alanine <=> D-Alanine (R00401, EC 5.1.1.1). Catalysed by alanine racemase: alr (CYCME_1884).
D-Alanine <=> Pyruvate. D-Alanine + 2-Oxoglutarate <=> Pyruvate + D-Glutamate (R01148, EC 2.6.1.21). Catalysed by D-alanine transaminase: ala.
D-Alanine => D-Alanyl-D-alanine. ATP + 2 D-Alanine <=> ADP + Orthophosphate + D-Alanyl-D-alanine (R01150, EC 6.3.2.4). Catalysed by D-alanine-D-alanine ligase: ddl (CYCME_2280).
D-Alanine <=> Pyruvate. D-Amino acid + Pyruvate <=> 2-Oxo acid + D-Alanine (R01344, EC 2.6.1.21). Catalysed by D-alanine transaminase: ala.
D-Glutamate => UDP-N-acetylmuramoyl-L-alanyl-D-glutamate. ATP + UDP-N-acetylmuramoyl-L-alanine + D-Glutamate <=> ADP + Orthophosphate + UDP-N-acetylmuramoyl-L-alanyl-D-glutamate (R02783, EC 6.3.2.9). Catalysed by UDP-N-acetylmuramoylalanine--D-glutamate ligase: murD (CYCME_2285).
D-Phenylalanine <=> Phenylpyruvate. D-Phenylalanine + 2-Oxoglutarate <=> Phenylpyruvate + D-Glutamate (R01582, EC 2.6.1.21). Catalysed by D-alanine transaminase: ala.
LL-2,6-Diaminoheptanedioate <=> meso-2,6-Diaminoheptanedioate (R02735, EC 5.1.1.7). Catalysed by diaminopimelate epimerase: CYCME_0355.
meso-2,6-Diaminoheptanedioate => L-Lysine. meso-2,6-Diaminoheptanedioate <=> L-Lysine + CO2 (R00451, EC 4.1.1.20). Catalysed by diaminopimelate decarboxylase: CYCME_0354.
D-Lysine => 6-Amino-2-oxohexanoate. D-Lysine + 2-Oxo acid <=> 6-Amino-2-oxohexanoate + D-Amino acid (R02851, EC 2.6.1.21). Catalysed by D-alanine transaminase: ala.

The pathway described above: D-Amino acid metabolism - Cycloclasticus zancles
KEGG pathway cza00470
Class: Metabolism > Metabolism of other amino acids
